Pathway: Starch and sucrose metabolism - Spiroplasma gladiatoris
KEGG pathway sgq00500
Organism: Spiroplasma gladiatoris (Prokaryotes > Bacteria > Mycoplasmatota > Spiroplasma)
Genes are placed on KEGG's reference pathway by orthology. The organism may not use every step.
Only part of this genome's gene assignments is listed here.
Class: Metabolism > Carbohydrate metabolism

Reactions
* D-Glucose 1-phosphate <=> D-Glucose 6-phosphate (R08639, EC 5.4.2.2). Catalysed by phosphoglucomutase: manB (SGLAD_v1c03300).
* D-Glucose 6-phosphate <=> D-Fructose 6-phosphate (R00771, EC 5.3.1.9). Catalysed by glucose-6-phosphate isomerase: pgi (SGLAD_v1c07750).
* alpha,alpha-Trehalose => alpha,alpha'-Trehalose 6-phosphate. alpha,alpha-Trehalose + Protein N(pi)-phospho-L-histidine <=> alpha,alpha'-Trehalose 6-phosphate + Protein histidine (R02780, EC 2.7.1.201). Catalysed by sugar PTS system EIIA component: crr (SGLAD_v1c01320).
* Cellobiose => 6-Phospho-beta-D-glucosyl-(1,4)-D-glucose. Protein N(pi)-phospho-L-histidine + Cellobiose <=> Protein histidine + 6-Phospho-beta-D-glucosyl-(1,4)-D-glucose (R11172, EC 2.7.1.205). Catalysed by cellobiose PTS system EIIA component: celC (SGLAD_v1c02360); cellobiose PTS system EIIB component: celA (SGLAD_v1c02260).
* 6-Phospho-beta-D-glucosyl-(1,4)-D-glucose => D-Glucose 6-phosphate + D-Glucose. 6-Phospho-beta-D-glucosyl-(1,4)-D-glucose + H2O <=> D-Glucose + D-Glucose 6-phosphate (R00839, EC 3.2.1.86). Catalysed by 6-phospho-beta-glucosidase: SGLAD_v1c05680, SGLAD_v1c06040, bglA (SGLAD_v1c06360).
* Maltose => Maltose 6'-phosphate. Protein N(pi)-phospho-L-histidine + Maltose <=> Protein histidine + Maltose 6'-phosphate (R04111, EC 2.7.1.208). Catalysed by sugar PTS system EIIA component: crr.
* Sucrose => D-Glucose + D-Fructose. Sucrose + H2O <=> D-Fructose + D-Glucose (R00801, EC 3.2.1.26). Catalysed by beta-fructofuranosidase: scrB (SGLAD_v1c07540).
* D-Fructose => D-Fructose 6-phosphate. ATP + D-Fructose <=> ADP + D-Fructose 6-phosphate (R00760, EC 2.7.1.4). Catalysed by fructokinase: scrK (SGLAD_v1c05620).
* Sucrose 6-phosphate => D-Fructose + D-Glucose 6-phosphate. Sucrose 6-phosphate + H2O <=> D-Fructose + D-Glucose 6-phosphate (R03921, EC 3.2.1.26). Catalysed by beta-fructofuranosidase: scrB.
* Levan <=> Levanbiose (R11311, EC 3.2.1.65). Catalysed by levanase: levB (SGLAD_v1c07720).
